# Terpenoid backbone biosynthesis - Leptospira weilii
KEGG pathway lwl00900
Organism: Leptospira weilii (Prokaryotes > Bacteria > Spirochaetota > Leptospira)
Genes are placed on KEGG's reference pathway by orthology. The organism may not use every step.
Class: Metabolism > Metabolism of terpenoids and polyketides

C5 isoprenoid biosynthesis, non-mevalonate pathway (module M00096, partly present)
Step 1: D-Glyceraldehyde 3-phosphate + Pyruvate <=> 1-Deoxy-D-xylulose 5-phosphate. Pyruvate + D-Glyceraldehyde 3-phosphate <=> 1-Deoxy-D-xylulose 5-phosphate + CO2 (R05636, EC 2.2.1.7). Catalysed by 1-deoxy-D-xylulose-5-phosphate synthase: dxs (FHG68_05565).
Step 2: 1-Deoxy-D-xylulose 5-phosphate => 2-C-Methyl-D-erythritol 4-phosphate. 2-C-Methyl-D-erythritol 4-phosphate + NADP+ <=> 1-Deoxy-D-xylulose 5-phosphate + NADPH + H+ (R05688, EC 1.1.1.267). Catalysed by 1-deoxy-D-xylulose-5-phosphate reductoisomerase: FHG68_05525.
Step 3: 2-C-Methyl-D-erythritol 4-phosphate => 4-(Cytidine 5'-diphospho)-2-C-methyl-D-erythritol. Reaction R05633. No gene is listed for this step.
Step 4: 4-(Cytidine 5'-diphospho)-2-C-methyl-D-erythritol => 2-Phospho-4-(cytidine 5'-diphospho)-2-C-methyl-D-erythritol. 4-(Cytidine 5'-diphospho)-2-C-methyl-D-erythritol + ATP <=> 2-Phospho-4-(cytidine 5'-diphospho)-2-C-methyl-D-erythritol + ADP (R05634, EC 2.7.1.148). Catalysed by 4-diphosphocytidyl-2-C-methyl-D-erythritol kinase: FHG68_16545.
Step 5: 2-Phospho-4-(cytidine 5'-diphospho)-2-C-methyl-D-erythritol => 2-C-Methyl-D-erythritol 2,4-cyclodiphosphate. 2-Phospho-4-(cytidine 5'-diphospho)-2-C-methyl-D-erythritol <=> 2-C-Methyl-D-erythritol 2,4-cyclodiphosphate + CMP (R05637, EC 4.6.1.12). Catalysed by 2-C-methyl-D-erythritol 2,4-cyclodiphosphate synthase: FHG68_17685.
Step 6: 2-C-Methyl-D-erythritol 2,4-cyclodiphosphate => 1-Hydroxy-2-methyl-2-butenyl 4-diphosphate. 2-C-Methyl-D-erythritol 2,4-cyclodiphosphate + 2 Reduced ferredoxin <=> 1-Hydroxy-2-methyl-2-butenyl 4-diphosphate + H2O + 2 Oxidized ferredoxin (R08689, EC 1.17.7.1). Catalysed by (E)-4-hydroxy-3-methylbut-2-enyl-diphosphate synthase: ispG (FHG68_04150). Alternatively: 1-Hydroxy-2-methyl-2-butenyl 4-diphosphate + H2O + Oxidized flavodoxin <=> 2-C-Methyl-D-erythritol 2,4-cyclodiphosphate + Reduced flavodoxin (R10859, EC 1.17.7.3). Catalysed by (E)-4-hydroxy-3-methylbut-2-enyl-diphosphate synthase: ispG.
Step 7: 1-Hydroxy-2-methyl-2-butenyl 4-diphosphate => Isopentenyl diphosphate. 1-Hydroxy-2-methyl-2-butenyl 4-diphosphate + 2 Reduced ferredoxin + 2 H+ <=> Isopentenyl diphosphate + 2 Oxidized ferredoxin + H2O (R05884, EC 1.17.7.4). Catalysed by 4-hydroxy-3-methylbut-2-en-1-yl diphosphate reductase: ispH (FHG68_10880).
Step 8: Isopentenyl diphosphate <=> Dimethylallyl diphosphate. Reaction R01123. No gene is listed for this step.

C10-C20 isoprenoid biosynthesis, bacteria (module M00364, partly present)
Step 1: Dimethylallyl diphosphate + Isopentenyl diphosphate => Geranyl diphosphate. Dimethylallyl diphosphate + Isopentenyl diphosphate <=> Diphosphate + Geranyl diphosphate (R01658, EC 2.5.1.1). Catalysed by geranylgeranyl diphosphate synthase, type II: FHG68_15210.
Step 2: Geranyl diphosphate + Isopentenyl diphosphate => trans,trans-Farnesyl diphosphate. Geranyl diphosphate + Isopentenyl diphosphate <=> Diphosphate + trans,trans-Farnesyl diphosphate (R02003, EC 2.5.1.10). Catalysed by geranylgeranyl diphosphate synthase, type II: FHG68_15210.
Step 3: trans,trans-Farnesyl diphosphate + Isopentenyl diphosphate => Geranylgeranyl diphosphate. trans,trans-Farnesyl diphosphate + Isopentenyl diphosphate <=> Diphosphate + Geranylgeranyl diphosphate (R02061, EC 2.5.1.29). Catalysed by geranylgeranyl diphosphate synthase, type II: FHG68_15210.

Further reactions
Acetyl-CoA <=> Acetoacetyl-CoA. 2 Acetyl-CoA <=> CoA + Acetoacetyl-CoA (R00238, EC 2.3.1.9). Catalysed by acetyl-CoA C-acetyltransferase: FHG68_15590, FHG68_18850.
trans-Anhydromevalonate 5-phosphate => Isopentenyl phosphate. trans-Anhydromevalonate 5-phosphate <=> Isopentenyl phosphate + CO2 (R12895, EC 4.1.1.126). Catalysed by flavin prenyltransferase: FHG68_10520.
1-Hydroxy-2-methyl-2-butenyl 4-diphosphate => Dimethylallyl diphosphate. Dimethylallyl diphosphate + 2 Oxidized ferredoxin + H2O <=> 1-Hydroxy-2-methyl-2-butenyl 4-diphosphate + 2 Reduced ferredoxin + 2 H+ (R08210, EC 1.17.7.4). Catalysed by 4-hydroxy-3-methylbut-2-en-1-yl diphosphate reductase: ispH.
trans,trans-Farnesyl diphosphate => di-trans,poly-cis-Undecaprenyl diphosphate. trans,trans-Farnesyl diphosphate + 8 Isopentenyl diphosphate <=> di-trans,poly-cis-Undecaprenyl diphosphate + 8 Diphosphate (R06447, EC 2.5.1.31). Catalysed by undecaprenyl diphosphate synthase: FHG68_05515.
trans,trans-Farnesyl diphosphate => all-trans-Octaprenyl diphosphate. trans,trans-Farnesyl diphosphate + 5 Isopentenyl diphosphate <=> all-trans-Octaprenyl diphosphate + 5 Diphosphate (R09248, EC 2.5.1.90). Catalysed by octaprenyl-diphosphate synthase: FHG68_16265.
